293424.3 (emmamglass/bacterialvaginosis_interactions): Streptomycin biosynthesis
Organism: uncultured Gardnerella sp.
3 reactions and 3 genes.
The model file names no subsystems; reactions are grouped by the subsystem or pathway that their identifiers have in BiGG, VMH, KEGG or MetaCyc, so a group may be only a fragment of its pathway.
Identifiers like gva:HMPREF0424_1276 are KEGG genes, often of other species, which seem to stand in for this genome's matching genes.

reaction | equation | compartment | EC | gene rule | PMID
rxn38174_c: 1D-myo-inositol-3-phosphate lyase (isomerizing) | 6-O-phosphonato-alpha-D-glucopyranose => Inositol 3-phosphate | cytosol | 5.5.1.4 | gva:HMPREF0424_1276 | -
rxn28001_c: Myo-Inositol-1(Or 4)-Monophosphatase | Inositol 3-phosphate + H2O => Phosphate + L-Inositol | cytosol | 3.1.3.25 | gva:HMPREF0424_0896 | -
rxn33182_c: Dtdp-Glucose 4,6-Dehydratase | dTDPglucose => dTDP-4-oxo-6-deoxy-D-glucose + H2O | cytosol | 4.2.1.46 | gva:HMPREF0424_1177 | -

Genes: gva:HMPREF0424_0896, gva:HMPREF0424_1276, gva:HMPREF0424_1177